A KEGG organism pathway
Organism: Thermanaerovibrio acidaminovorans (Prokaryotes > Bacteria > Synergistota > Thermanaerovibrio)
Genes are placed on KEGG's reference pathway by orthology. The organism may not use every step.

[Reaction sequence 1]
1. 5-(2-Hydroxyethyl)-4-methylthiazole => 4-Methyl-5-(2-phosphooxyethyl)thiazole. ATP + 5-(2-Hydroxyethyl)-4-methylthiazole <=> ADP + 4-Methyl-5-(2-phosphooxyethyl)thiazole (R04448, EC 2.7.1.50). Catalysed by hydroxyethylthiazole kinase: Taci_1710.
2. New starting compound: 4-Amino-5-hydroxymethyl-2-methylpyrimidine => 4-Amino-2-methyl-5-(phosphooxymethyl)pyrimidine. ATP + 4-Amino-5-hydroxymethyl-2-methylpyrimidine <=> ADP + 4-Amino-2-methyl-5-(phosphooxymethyl)pyrimidine (R03471, EC 2.7.1.49). Catalysed by hydroxymethylpyrimidine/phosphomethylpyrimidine kinase: Taci_1709.
3. 4-Amino-2-methyl-5-(phosphooxymethyl)pyrimidine => 4-Amino-5-hydroxymethyl-2-methylpyrimidine diphosphate. ATP + 4-Amino-2-methyl-5-(phosphooxymethyl)pyrimidine <=> ADP + 4-Amino-5-hydroxymethyl-2-methylpyrimidine diphosphate (R04509, EC 2.7.4.7). Catalysed by hydroxymethylpyrimidine/phosphomethylpyrimidine kinase: Taci_1709.
4. 4-Amino-5-hydroxymethyl-2-methylpyrimidine diphosphate + 4-Methyl-5-(2-phosphooxyethyl)thiazole => Thiamin monophosphate. 4-Amino-5-hydroxymethyl-2-methylpyrimidine diphosphate + 4-Methyl-5-(2-phosphooxyethyl)thiazole <=> Diphosphate + Thiamin monophosphate (R03223, EC 2.5.1.3). Catalysed by thiamine-phosphate pyrophosphorylase: Taci_1711.

[Reaction sequence 2 (genes listed for only part of it)]
1. Glycine + NAD+ => ADP-5-ethyl-4-methylthiazole-2-carboxylate. NAD+ + Glycine + Hydrogen sulfide <=> Nicotinamide + ADP-5-ethyl-4-methylthiazole-2-carboxylate + 3 H2O (R12026, EC 2.4.2.59). Catalysed by sulfide-dependent adenosine diphosphate thiazole synthase: Taci_1358.
2. ADP-5-ethyl-4-methylthiazole-2-carboxylate => 2-(2-Carboxy-4-methylthiazol-5-yl)ethyl phosphate. Reaction R10711. No gene is listed for this step.
3. New starting compound: Aminoimidazole ribotide => 4-Amino-2-methyl-5-(phosphooxymethyl)pyrimidine. Aminoimidazole ribotide + S-Adenosyl-L-methionine <=> 4-Amino-2-methyl-5-(phosphooxymethyl)pyrimidine + 5'-Deoxyadenosine + L-Methionine + Formate + CO (R03472, EC 4.1.99.17). Catalysed by phosphomethylpyrimidine synthase: Taci_1359.
4. 4-Amino-2-methyl-5-(phosphooxymethyl)pyrimidine => 4-Amino-5-hydroxymethyl-2-methylpyrimidine diphosphate. Reaction R04509 (Taci_1709), as in step 3 of reaction sequence 1.
5. 4-Amino-5-hydroxymethyl-2-methylpyrimidine diphosphate + 2-(2-Carboxy-4-methylthiazol-5-yl)ethyl phosphate => Thiamin monophosphate. 4-Amino-5-hydroxymethyl-2-methylpyrimidine diphosphate + 2-(2-Carboxy-4-methylthiazol-5-yl)ethyl phosphate <=> Thiamin monophosphate + Diphosphate + CO2 (R10712, EC 2.5.1.3). Catalysed by thiamine-phosphate pyrophosphorylase: Taci_1711.
6. Thiamin monophosphate => Thiamin diphosphate. Reaction R00617. No gene is listed for this step.

[Further reactions]
L-Tyrosine => Iminoglycine. L-Tyrosine + S-Adenosyl-L-methionine + Reduced acceptor <=> Iminoglycine + 4-Cresol + 5'-Deoxyadenosine + L-Methionine + Acceptor (R10246, EC 4.1.99.19). Catalysed by 2-iminoacetate synthase: Taci_0145.
Thiamin monophosphate => Thiamine. Thiamin monophosphate + H2O <=> Thiamine + Orthophosphate (R02135, EC 3.1.3.1). Catalysed by alkaline phosphatase: Taci_0198.
Thiamine => Thiamin diphosphate. ATP + Thiamine <=> AMP + Thiamin diphosphate (R00619, EC 2.7.6.2). Catalysed by thiamine pyrophosphokinase: Taci_0906.
Thiamin diphosphate => Thiamin triphosphate. Thiamin diphosphate + ADP <=> Thiamin triphosphate + AMP (R11319, EC 2.7.4.3). Catalysed by adenylate kinase: Taci_1163.
D-Glyceraldehyde 3-phosphate + Pyruvate => 1-Deoxy-D-xylulose 5-phosphate. Pyruvate + D-Glyceraldehyde 3-phosphate <=> 1-Deoxy-D-xylulose 5-phosphate + CO2 (R05636, EC 2.2.1.7). Catalysed by 1-deoxy-D-xylulose-5-phosphate synthase: Taci_0902.
[Enzyme]-cysteine + L-Cysteine => [Enzyme]-S-sulfanylcysteine. [Enzyme]-cysteine + L-Cysteine <=> [Enzyme]-S-sulfanylcysteine + L-Alanine (R07460, EC 2.8.1.7). Catalysed by cysteine desulfurase: Taci_0207.

Name of this pathway: Thiamine metabolism - Thermanaerovibrio acidaminovorans
KEGG pathway tai00730
Class: Metabolism > Metabolism of cofactors and vitamins

[Modules complete in this genome]
Thiamine salvage pathway, HMP/HET => TMP (M00899)
